Photosynthesis > calvin cycle > ribulose-1,5-bisphosphat carboxylase/oxygenase (RuBisCo) activity > RuBisCo regulation > carboxy-D-arabinitol-1-phosphatase (CA1PP)
Sequoiadendron giganteum, MapMan bin assignment (PLAZA 5.0)

Identifier: 1.2.1.3.4
Parent bin: Photosynthesis > calvin cycle > ribulose-1,5-bisphosphat carboxylase/oxygenase (RuBisCo) activity > RuBisCo regulation

Genes assigned to this bin (2):
- SEGI_06008
- SEGI_28307
